One subsystem of 8010 (GEMsforTrophicLevels), a genome-scale metabolic model of Esox lucius: 146 reactions and 1060 genes.

1. HMR_0024
   fatty acid-ligands + PPARA → activation-ppara  (nucleus)
   Genes: (tbl1x and ncor2 and ncor1) or ((LOC105014060 or sin3aa) and ncor1) or ((LOC105014060 or sin3aa) and ncor2 and ncor1) or ((crebbpb or crebbpa) and (LOC105017345 or LOC105014003) and (ncoa2 or LOC105018361)) or ((LOC105014060 or sin3aa) and ncor2) or rxraa or LOC105025154 or ncoa1 or chd9 or med1 or smarcd3b or pparaa or ENSELUG00000007872 or sin3b or LOC105008388 or tgs1 or grhl1 or helz2a or LOC105017962 or nr1d1 or fabp1a or LOC105012047 or LOC105014644 or roraa or LOC105022092 or fhl2a or carm1 or ENSELUG00000032730

2. Carboxylesterase, EC 3.1.1.1, 3.1.1.84, 3.1.1.56
   cocaine + H2O → benzoate + ecgonine-methyl ester + H+  (cytosol)
   Genes: ENSELUG00000003142 or nlgn3b or ces3 or nlgn2b or si:ch211-71n6.4 or LOC105020329 or nlgn2a

3. HMR_8645, EC 3.1.1.84
   cocaine + H2O → benzoate + ecgonine-methyl ester + H+  (endoplasmic reticulum)
   Genes: nlgn3b or ces3 or nlgn2b or si:ch211-71n6.4 or LOC105020329 or nlgn2a

4. HMR_8648, EC 3.1.1.3
   ecgonine-methyl ester + H2O → ecgonine + H+ + methanol  (endoplasmic reticulum)
   Genes: aadac

5. HMR_1404
   8-peroxy-docosahexaenoate + H+ ⇌ DHA + O2-  (cytosol)
   Evidence: PMID 10694406

6. HMR_1403
   7-peroxy-docosahexaenoate + H+ ⇌ DHA + O2-  (cytosol)
   Evidence: PMID 10694406

7. HMR_1405
   DHA + O2- → 10-peroxy-docosahexaenoate + H+  (cytosol)
   Evidence: PMID 10694406

8. HMR_1415
   10-peroxy-docosahexaenoate + ascorbate + O2 → 14-hydroperoxy-H4-neuroprostane + monodehydroascorbate  (cytosol)
   Evidence: PMID 12088281, 10694406

9. HMR_1428
   14-hydroperoxy-H4-neuroprostane + ascorbate ⇌ 14-hydroxy-E4-neuroprostane + dehydroascorbic acid + H2O  (cytosol)
   Evidence: PMID 12088281, 10694406

10. HMR_1420
   7-hydroperoxy-H4-neuroprostane + ascorbate ⇌ 7-hydroxy-E4-neuroprostane + dehydroascorbic acid + H2O  (cytosol)
   Evidence: PMID 10694406, 12088281

11. HMR_1421
   7-hydroperoxy-H4-neuroprostane + ascorbate ⇌ 7-hydroxy-D4-neuroprostane + dehydroascorbic acid + H2O  (cytosol)
   Evidence: PMID 12088281, 10694406

12. HMR_1422
   10-hydroperoxy-H4-neuroprostane + ascorbate ⇌ 10-hydroxy-E4-neuroprostane + dehydroascorbic acid + H2O  (cytosol)
   Evidence: PMID 12088281, 10694406

13. HMR_1423
   10-hydroperoxy-H4-neuroprostane + ascorbate ⇌ 10-hydroxy-D4-neuroprostane + dehydroascorbic acid + H2O  (cytosol)
   Evidence: PMID 12088281, 10694406

14. HMR_1424
   11-hydroperoxy-H4-neuroprostane + ascorbate ⇌ 11-hydroxy-E4-neuroprostane + dehydroascorbic acid + H2O  (cytosol)
   Evidence: PMID 10694406, 12088281

15. HMR_1425
   11-hydroperoxy-H4-neuroprostane + ascorbate ⇌ 11-hydroxy-D4-neuroprostane + dehydroascorbic acid + H2O  (cytosol)
   Evidence: PMID 12088281, 10694406

16. HMR_1426
   13-hydroperoxy-H4-neuroprostane + ascorbate ⇌ 13-hydroxy-E4-neuroprostane + dehydroascorbic acid + H2O  (cytosol)
   Evidence: PMID 12088281, 10694406

17. HMR_1429
   14-hydroperoxy-H4-neuroprostane + ascorbate ⇌ 14-hydroxy-D4-neuroprostane + dehydroascorbic acid + H2O  (cytosol)
   Evidence: PMID 12088281, 10694406

18. HMR_1432
   20-hydroperoxy-H4-neuroprostane + ascorbate ⇌ 20-hydroxy-D4-neuroprostane + dehydroascorbic acid + H2O  (cytosol)
   Evidence: PMID 12088281, 10694406

19. HMR_1433
   20-hydroperoxy-H4-neuroprostane + ascorbate ⇌ 20-hydroxy-E4-neuroprostane + dehydroascorbic acid + H2O  (cytosol)
   Evidence: PMID 12088281, 10694406

20. HMR_9542, EC 1.14.17.3
   dehydroascorbic acid + H2O + peptidylamidoglycolate ⇌ ascorbate + O2 + peptidylglycine  (cytosol)
   Genes: pam

21. HMR_1406
   11-peroxy-docosahexaenoate + H+ ⇌ DHA + O2-  (cytosol)
   Evidence: PMID 10694406

22. HMR_1407
   14-peroxy-docosahexaenoate + H+ ⇌ DHA + O2-  (cytosol)
   Evidence: PMID 10694406

23. HMR_1408
   16-peroxy-docosahexaenoate + H+ ⇌ DHA + O2-  (cytosol)
   Evidence: PMID 10694406

24. HMR_1409
   17-peroxy-docosahexaenoate + H+ ⇌ DHA + O2-  (cytosol)
   Evidence: PMID 10694406

25. HMR_1410
   2 DHA + 3 O2 → 11-peroxy-docosahexaenoate + 4-hydroperoxy-H4-neuroprostane + H+  (cytosol)
   Evidence: PMID 12088281, 10694406

26. HMR_1418
   4-hydroperoxy-H4-neuroprostane + 2 H+ ⇌ 4-hydroxy-D4-neuroprostane + H2O  (cytosol)
   Evidence: PMID 12088281, 10694406

27. HMR_1419
   4-hydroperoxy-H4-neuroprostane + 2 H+ ⇌ 4-hydroxy-E4-neuroprostane + H2O  (cytosol)
   Evidence: PMID 12088281, 10694406

28. HMR_1411
   2 DHA + 3 O2 → 11-peroxy-docosahexaenoate + 7-hydroperoxy-H4-neuroprostane + H+  (cytosol)
   Evidence: PMID 12088281, 10694406

29. HMR_1412
   2 DHA + 3 O2 → 10-hydroperoxy-H4-neuroprostane + 14-peroxy-docosahexaenoate + H+  (cytosol)
   Evidence: PMID 12088281, 10694406

30. HMR_1413
   2 DHA + 3 O2 → 11-hydroperoxy-H4-neuroprostane + 7-peroxy-docosahexaenoate + H+  (cytosol)
   Evidence: PMID 12088281, 10694406

31. HMR_1414
   2 DHA + 3 O2 → 13-hydroperoxy-H4-neuroprostane + 17-peroxy-docosahexaenoate + H+  (cytosol)
   Evidence: PMID 12088281, 10694406

32. HMR_1427
   13-hydroperoxy-H4-neuroprostane + 2 H+ ⇌ 13-hydroxy-D4-neuroprostane + H2O  (cytosol)
   Evidence: PMID 12088281, 10694406

33. HMR_1416
   2 DHA + 3 O2 → 14-peroxy-docosahexaenoate + 17-hydroperoxy-H4-neuroprostane + H+  (cytosol)
   Evidence: PMID 12088281, 10694406

34. HMR_1430
   17-hydroperoxy-H4-neuroprostane + 2 H+ ⇌ 17-hydroxy-E4-neuroprostane + H2O  (cytosol)
   Evidence: PMID 12088281, 10694406

35. HMR_1431
   17-hydroperoxy-H4-neuroprostane + 2 H+ ⇌ 17-hydroxy-D4-neuroprostane + H2O  (cytosol)
   Evidence: PMID 12088281, 10694406

36. HMR_1417
   2 DHA + 3 O2 → 16-peroxy-docosahexaenoate + 20-hydroperoxy-H4-neuroprostane + H+  (cytosol)
   Evidence: PMID 12088281, 10694406

37. HMR_9464, EC 3.2.1.3, 3.2.1.10
   dextrin + H2O → dextrin(n-1) + glucose  (cytosol)
   Genes: si or eif4ebp3l or sap130a or ENSELUG00000012844 or kansl3 or ENSELUG00000021245 or ENSELUG00000022716 or LOC105007163 or ENSELUG00000024031 or si:ch211-236l14.4

38. HMR_9465, EC 3.2.1.10
   H2O + isomaltose → 2 glucose  (extracellular)
   Genes: si:ch211-236l14.4
   Evidence: PMID 17194452

39. HMR_9466, EC 2.7.1.-
   1-deoxy-1-(N6-lysino)-D-fructose + ATP ⇌ ADP + fructoselysine-3-phosphate + H+  (cytosol)
   Genes: fggy or nol9 or LOC105006161 or ENSELUG00000011943
   Evidence: PMID 11016445

40. HMR_9467, EC 2.7.1.-
   ADP + fructoseglycine-ketone-3-phosphate + H+ ⇌ ATP + fructoseglycine  (cytosol)
   Genes: fggy or nol9 or LOC105006161 or ENSELUG00000011943
   Evidence: PMID 11016445

41. HMR_9468, EC 3.4.24.16
   H2O + neurotensin → neurotensin 1-10 + neurotensin 11-13  (cytosol)
   Genes: nln
   Evidence: PMID 11284698, 9257187, 8869556

42. HMR_9469, EC 3.4.24.15
   dynorphin A-(1-8) + H2O → dynorphin A-(1-5) + dynorphin A-(6-8)  (cytosol)
   Genes: thop1
   Evidence: PMID 11284698, 8373360

43. HMR_9470, EC 1.1.1.14
   H+ + L-sorbose + NADH ⇌ L-iditol + NAD+  (cytosol)
   Genes: sord
   Evidence: PMID 6870831

44. HMR_9471, EC 3.1.4.37
   2,3-cyclic-UMP + H2O → 3-UMP + H+  (cytosol)
   Genes: cnp
   Evidence: PMID 12225906

45. HMR_9472, EC 3.4.14.9
   H2O + neuromedin B → neuromedin B(1-3) + neuromedin B(4-10)  (cytosol)
   Genes: tpp1
   Evidence: PMID 12038963

46. HMR_9473, EC 3.4.17.1, 3.4.17.5
   H2O + neuromedin N → leucine + neuromedin N(1-4)  (cytosol)
   Genes: LOC105018297 or LOC105026416 or cpa5 or cpa6
   Evidence: PMID 1309362

47. HMR_9474, EC 2.1.1.6
   hippurate + SAM → H+ + O-methylhippurate + SAH  (cytosol)
   Genes: ENSELUG00000004237 or lrrc51 or comta or tomt
   Evidence: PMID 4436409

48. HMR_9476, EC 3.4.19.6
   H2O + TRH → 5-oxoproline + histidyl-prolinamide  (cytosol)
   Genes: LOC105023119
   Evidence: PMID 10491199

49. HMR_9478, EC 3.4.15.-
   beta-casomorphin + H2O → beta-casomorphin (1-6) + isoleucine  (cytosol)
   Genes: ace2
   Evidence: PMID 10969042, 11815627

50. HMR_9479, EC 3.4.15.-
   H2O + neocasomorphin → isoleucine + neocasomorphin (1-5)  (cytosol)
   Genes: ace2
   Evidence: PMID 10969042, 11815627

51. HMR_9480, EC 3.4.15.-
   apelin-13 + H2O → apelin-(1-12) + phenylalanine  (cytosol)
   Genes: ace2
   Evidence: PMID 11815627, 10969042, 11384769

52. HMR_9481, EC 3.4.21.39
   2 H2O + kinetensin → kinetensin 1-7 + leucine + phenylalanine  (cytosol)
   Genes: LOC105011537 or si:ch211-212d10.1
   Evidence: PMID 1800960

53. HMR_9482, EC 3.4.17.1, 3.4.17.5
   H2O + kinetensin → kinetensin 1-8 + leucine  (cytosol)
   Genes: LOC105018297 or LOC105026416 or cpa5 or cpa6
   Evidence: PMID 1800960

54. HMR_9483, EC 3.4.21.59
   2 H2O + kinetensin → kinetensin 1-3 + kinetensin 4-8 + leucine  (extracellular)
   Genes: zgc:92313 or LOC105030397 or LOC109615867 or ENSELUG00000014686 or LOC105010421 or LOC105030396 or LOC114832646 or ENSELUG00000026631 or ENSELUG00000027484 or ENSELUG00000030881 or ENSELUG00000031790 or LOC105028338
   Evidence: PMID 1800960

55. HMR_9484, EC 3.6.1.17
   H2O + P1,P4-bis(5-guanosyl)-tetraphosphate → GMP + GTP + 2 H+  (cytosol)
   Genes: nudt2

56. HMR_9485, EC 3.2.1.14
   chitin + H2O → chitin(n-1) + N-acetylglucosamine  (cytosol)
   Genes: LOC106024718 or LOC105016918

57. HMR_9548, EC 3.1.4.45
   glycoprotein-N-acetyl-D-glucosaminyl-phospho-D-mannose + H2O ⇌ glycoprotein-phospho-D-mannose + N-acetylglucosamine  (cytosol)
   Genes: nagpa

58. HMR_9487, EC 2.4.2.30
   (ADP-D-ribosyl)n+1-acceptor + NAD+ ⇌ (ADP-D-ribosyl)n-acceptor + H+ + nicotinamide  (cytosol)
   Genes: ((tnksa or LOC105029443) and LOC105025135) or parp10 or LOC105020366 or si:ch211-244b2.4 or si:ch211-244b2.3 or parp2 or LOC105020237 or ENSELUG00000004826 or parp16 or parp4 or LOC105018311 or tiparp or parp9 or parp14rs1 or parp12b or parp14rs4 or LOC105015681 or parp1 or LOC105008840 or parp12a or parp8 or ENSELUG00000024555

59. HMR_9490, EC 3.1.2.15
   H2O + ubiquitin C terminal thiolester → H+ + thiol + ubiquitin  (cytosol)
   Genes: usp43a or usp36 or usp34 or usp43b or usp44 or stambpl1 or usp3 or usp46 or usp13 or LOC105019845 or otud5a or cyld or usp22 or usp48 or LOC105031011 or usp33 or LOC105020257 or usp40 or usp11 or usp19 or usp2a or LOC105010780 or LOC105006510 or usp30 or usp12b or usp37 or usp7 or usp10 or usp49 or usp28 or usp38 or LOC105012866 or usp47 or usp5 or ENSELUG00000019759 or usp8 or ENSELUG00000021003 or usp32 or usp45 or usp1 or usp20 or usp14 or usp9 or usp25 or usp16 or pan2

60. HMR_9491, EC 6.3.2.19
   [protein]-L-lysine + ATP + ubiquitin → [protein]-N-ubiquityllysine + AMP + PPi  (cytosol)
   Genes: (rnf40 and rnf20) or (uba2 and sae1) or (rnf2 and LOC105005653) or rnf128a or ENSELUG00000000715 or rad18 or LOC105011532 or ENSELUG00000000928 or LOC105024475 or huwe1 or ube2t or LOC105015589 or LOC105019708 or zswim2 or LOC105026401 or marchf4a or ENSELUG00000002395 or brap or LOC105018766 or ube3b or LOC105031534 or mylipa or pja2 or hectd1 or hectd2 or ENSELUG00000004272 or cbll1 or LOC105029919 or rnf152 or mul1 or rnf13 or neurl1aa or ENSELUG00000005274 or ube2f or ubr5 or amfrb or march1 or LOC105006246 or sh3rf1 or LOC105018371 or ENSELUG00000005605 or rnf5 or ENSELUG00000005677 or ENSELUG00000006254 or ube3c or ube2wb or ubr7 or cblb or rfwd3 or ube2kb or LOC105029535 or LOC105021636 or chfr or rnf115b or ube2o or uba6 or bard1 or ENSELUG00000008634 or cnot4a or LOC105021261 or smurf2 or hecw2a or ubr1 or herc2 or nedd4l or marchf4b or ube2e3 or cop1 or ube2g2 or ENSELUG00000011309 or rnf216 or cnot4b or mkrn1 or rnf180b or hectd3 or mycbp2 or fancl or hecw2b or smurf1 or rnf103 or LOC105022719 or nedd4a or ENSELUG00000012766 or LOC105011087 or ENSELUG00000013123 or rnf144aa or rnf8 or mkrn2 or LOC105007702 or ube4b or mdm2 or ttc3 or birc6 or ENSELUG00000014024 or uhrf1 or itcha or traf7 or ube2z or trim32 or ube4a or hecw1b or rnf19a or hltf or trim33 or cbl or siah1 or LOC105021018 or ENSELUG00000015678 or ENSELUG00000015724 or ENSELUG00000016091 or mid1 or mib2 or ubr2 or herc1 or prkn or LOC105015542 or ubr4 or amfra or ube2j1 or toporsa or rnf139 or rnf182 or marchf11 or itchb or LOC105025489 or marchf3 or trip12 or ENSELUG00000018902 or shprh or neurl1b or marchf7 or marchf5 or uba1 or lrsam1 or uba3 or rnf217 or LOC105025433 or march2 or ubr3 or herc4 or rnf130 or syvn1 or LOC105017089 or ube2l3b or uba7 or ENSELUG00000022913 or rnf19b or hace1 or rnf25 or nrf1 or ENSELUG00000023294 or zmp:0000000662 or rnf14 or LOC105015883 or LOC105019475 or mib1 or sh3rf2 or srd5a1 or LOC105028168 or rchy1 or ENSELUG00000024650 or ube2h or ube2na or ube2b or ube2d4 or ENSELUG00000029409 or ube2c or ube2g1a or rnf41 or ube2ib or mgrn1b or LOC105010549 or ENSELUG00000034139

61. HMR_9492, EC 5.2.1.8
   peptidylproline-(omega=0) ⇌ peptidylproline-(omega=180)  (cytosol)
   Genes: (ppie and ppwd1 and ppil1) or ENSELUG00000001617 or fkbp5 or fkbp9 or cwc27 or nktr or pin4 or fkbp10b or ppic or ppiaa or fkbp1ab or ENSELUG00000011829 or ppil2 or fkbp6 or fkbp2 or fkbp11 or ppifb or LOC105029867 or ENSELUG00000016917 or ppil6 or fkbp8 or fkbp10a or ppil4 or ppid or ppig or fkbp4 or ppiab or ppib or ppifa or ENSELUG00000030719 or ENSELUG00000032971 or ENSELUG00000033081

62. HMR_9495, EC 2.3.1.48
   CoA + H+ + histone-N6-acetyl-L-lysine ⇌ acetyl-CoA + histone-L-lysine  (cytosol)
   Genes: ((crebbpb or crebbpa) and (LOC105017345 or LOC105014003)) or clockb or ncoa1 or clocka or kat6a or LOC105007051 or kat2b or ep300b or elp3 or kat6b or cdyl or gtf3c4 or kat2a or ep300a or oga or hat1 or kat8

63. HMR_9527, EC 2.3.1.5
   acetanilide + CoA ⇌ acetyl-CoA + aniline  (cytosol)
   Genes: ENSELUG00000006762

64. HMR_9496, EC 2.3.2.13
   [protein]-L-glutamine + alkylamine → [protein]-N5-alkylglutamine + NH4+  (cytosol)
   Genes: tgm5l or f13a1b or ENSELUG00000004352 or ENSELUG00000004365 or tgm1l1 or tgm2b or tgm8 or ENSELUG00000028870 or ENSELUG00000028987

65. HMR_9497, EC 3.6.1.29
   apppA + H2O → ADP + AMP + 2 H+  (cytosol)
   Genes: fhit

66. HMR_9499, EC 3.1.2.22
   H2O + S-palmitoylprotein → [protein]-L-cysteine + H+ + palmitate  (cytosol)
   Genes: ENSELUG00000007295 or ppt1

67. HMR_9498, EC 2.1.1.63
   [protein]-L-cysteine + DNA containing 6-O-methylguanine ⇌ [protein]-S-methyl-L-cysteine + DNA containing guanine  (cytosol)
   Genes: mgmt

68. HMR_9500, EC 2.1.1.77
   [protein]-L-isoaspartate-methyl ester + H+ + SAH ⇌ [protein]-L-isoaspartate + SAM  (cytosol)
   Genes: pcmt1

69. HMR_9501, EC 1.6.2.4
   2 ferrocytochrome C + H+ + NADP+ ⇌ 2 ferricytochrome C + NADPH  (cytosol)
   Genes: pora or porb

70. HMR_9502, EC 3.4.21.26
   H2O + oxytocin → glycinamide + H+ + oxytocin 1-8  (cytosol)
   Genes: prep

71. HMR_9503, EC 2.7.11.14
   ATP + rhodopsin → ADP + phosphorhodopsin  (cytosol)
   Genes: grk7a or grk7b or LOC105016570 or grk1a

72. HMR_9504, EC 2.1.1.67
   6-methylmercaptopurine + H+ + SAH ⇌ SAM + thiopurine  (cytosol)
   Genes: tpmt

73. HMR_9505, EC 6.3.2.25
   ADP + alpha tubulin + H+ + Pi ⇌ ATP + detyrosinated alpha-tubulin + tyrosine  (cytosol)
   Genes: ttll10 or brpf1 or ttl

74. HMR_9506, EC 3.1.3.32
   3-phosphopolynucleotide + H2O → Pi + polynucleotide  (cytosol)
   Genes: pnkp

75. HMR_9507, EC 3.1.3.33
   5-phosphopolynucleotide + H2O → Pi + polynucleotide  (cytosol)
   Genes: rngtt

76. HMR_9508, EC 2.7.7.50
   (5)ppPur-mRNA + GTP ⇌ G(5)pppR-RNA + PPi  (cytosol)
   Genes: rngtt

77. HMR_9509, EC 2.1.1.56
   G(5)pppR-RNA + SAM ⇌ m7G(5')pppR-RNA + SAH  (cytosol)
   Genes: rnmt

78. HMR_9510, EC 2.1.1.57
   H+ + m7G(5')pppRm-RNA (mRNA containing a 2'-O-methylpurine cap) + SAH ⇌ m7G(5')pppR-RNA + SAM  (cytosol)
   Genes: cmtr1

79. HMR_9511, EC 2.1.1.62
   H+ + m7G(5')pppm6Am (mRNA containing an N6,2'-O-dimethyladenosine cap) + SAH ⇌ m7G(5')pppAm + SAM  (cytosol)
   Genes: mettl3

80. HMR_9512, EC 2.3.1.97
   CoA + N-tetradecanoylglycylpeptide ⇌ glycylpeptide + myristoyl-CoA  (cytosol)
   Genes: LOC105030374 or nmt1a or nmt2

81. HMR_9513, EC 3.5.3.18
   H2O + NG,NG-dimethyl-L-arginine → citrulline + dimethylamine  (cytosol)
   Genes: ddah2 or ddah1

82. HMR_9515, EC 3.1.1.53
   H2O + N-acetyl-O-acetylneuraminate → acetate + N-acetylneuraminate  (cytosol)
   Genes: siae

83. HMR_9518, EC 2.4.2.29
   guanine + tRNA-queuine ⇌ queuine + tRNA-guanine  (cytosol)
   Genes: qtrt2 or qtrt1

84. HMR_9519, EC 2.1.1.214, 2.1.1.215, 2.1.1.216
   H+ + SAH + tRNA containing N2-methylguanine ⇌ SAM + tRNA-guanine  (cytosol)
   Genes: trmt11 or trmt1l or trmt1

85. HMR_9520, EC 2.1.1.33
   SAH + tRNA containing N7-methylguanine ⇌ SAM + tRNA-guanine  (cytosol)
   Genes: mettl1

86. HMR_9521, EC 2.8.1.-
   H+ + SAH + tRNA containing 5-methylaminomethyl-2-thiouridylate ⇌ SAM + tRNA containing 5-aminomethyl-2-thiouridine  (cytosol)
   Genes: trmu

87. HMR_9522, EC 3.1.1.29
   H2O + N-substituted aminoacyl tRNA → N-substituted amino acid + tRNA  (cytosol)
   Genes: ptrh1 or ENSELUG00000023013

88. HMR_9523, EC 2.5.1.75
   PPi + tRNA containing 6-isopentenyladenosine ⇌ dimethylallyl-PP + tRNA  (cytosol)
   Genes: trit1

89. HMR_9524, EC 5.4.99.12
   tRNA-pseudouridine ⇌ tRNA-uridine  (cytosol)
   Genes: pus1

90. HMR_9525, EC 2.1.1.137
   arsenite + SAM ⇌ H+ + methylarsonate + SAH  (cytosol)
   Genes: as3mt

91. HMR_9528, EC 2.7.11.15
   [beta-adrenergic-receptor] + ATP + H+ → ADP + phospho-[beta adrenergic receptor]  (cytosol)
   Genes: grk3

92. HMR_9529, EC 3.5.1.28
   H2O + N-acetylmuramoyl-ala → alanine + N-acetylmuramate  (cytosol)
   Genes: ENSELUG00000000376 or LOC105021551

93. Hydrolysis of Alanylalanine
   H2O + D-alanyl-D-alanine ⇌ 2 alanine  (cytosol)
   Genes: LOC105019194 or cndp2
   Evidence: PMID 6993048, 4919261, 20178671, 12473676

94. HMR_9530, EC 3.5.1.26
   H2O + N4-(acetyl-beta-D-glucosaminyl)asparagine → aspartate + H+ + N-acetyl-beta-D-glucosaminylamine  (cytosol)
   Genes: aga

95. HMR_9531, EC 3.5.1.52
   4-N-(n-acetyl-D-glucosaminyl)-protein + H2O → N-acetyl-beta-D-glucosaminylamine + peptide-L-aspartate  (cytosol)
   Genes: ngly1

96. HMR_9532, EC 1.14.11.16
   AKG + O2 + peptide-L-aspartate → CO2 + peptide-3-hydroxy-L-aspartate + succinate  (cytosol)
   Genes: unm_hu7910 or hif1an

97. HMR_9534, EC 3.5.1.4
   (indol-3-yl)acetamide + H2O → H+ + indoleacetate + NH3  (cytosol)
   Genes: faah2b or LOC105021044

98. HMR_9535, EC 2.7.11.4
   3-methyl-2-oxobutanoate-dehydrogenase-phosphate + ADP ⇌ 3-methyl-2-oxobutanoate-dehydrogenase + ATP + H+  (cytosol)
   Genes: bckdk

99. HMR_9536, EC 3.1.4.43
   H2O + sn-glycero-3-phospho-1-inositol → glycerol + H+ + inositol-1-phosphate  (cytosol)
   Genes: gdpd2 or anxa3b or anxa3a

100. HMR_9537, EC 3.1.4.44
   H2O + sn-glycero-3-phospho-1-inositol → H+ + inositol + sn-glycerol-3-phosphate  (cytosol)
   Genes: LOC105021649 or gde1

101. HMR_9538, EC 1.6.5.2, 1.10.99.2
   H+ + NADH + vitamin K ⇌ NAD+ + reduced vitamin K  (cytosol)
   Genes: LOC114828788 or LOC114828798 or nqo1 or LOC106024688 or ENSELUG00000027214 or LOC114828799 or ENSELUG00000032602 or LOC114828797 or LOC105009733

102. HMR_9541, EC 2.3.2.8
   H+ + L-arginyl-protein + tRNA(arg) ⇌ [protein] + L-arginyl-tRNA(arg)  (cytosol)
   Genes: LOC105010631

103. HMR_9577, EC 2.7.11.1, 2.7.11.8, 2.7.11.9, 2.7.11.10, 2.7.11.11, 2.7.11.12, 2.7.11.13, 2.7.11.17, 2.7.11.21, 2.7.11.22, 2.7.11.24, 2.7.11.25, 2.7.11.30, 2.7.12.1, 2.7.12.2
   [protein] + ATP → ADP + phosphoprotein  (cytosol)
   Genes: (cdk19 and cdk8) or ((csnk2a2b or LOC105008394) and (LOC105018845 or zgc:86598)) or ((raf1b or raf1a) and braf) or ((LOC105024259 or ENSELUG00000023440) and (tgfbr2b or LOC105012782)) or ((LOC105010696 or chuk) and ikbkb) or ((LOC105022650 or LOC106024192) and trpm6) or LOC105014232 or ENSELUG00000000202 or triob or LOC105029719 or LOC105016331 or bmpr2b or LOC105006075 or dyrk2 or akt3a or dyrk4 or pskh1 or bmpr1aa or LOC105021744 or LOC105022431 or ENSELUG00000000855 or map3k3 or LOC105022160 or cdk14 or stk25b or LOC105014195 or LOC105017377 or stk32a or prkcab or tnikb or LOC105030187 or tesk1b or nek7 or LOC105030442 or mapk12b or myo3a or rps6kc1 or mark2b or stk16 or kalrnb or mylk4b or LOC105023433 or LOC105015746 or camk2g1 or camk1a or prkcea or stk24b or LOC105020079 or map2k1 or LOC105018772 or prkg1b or stk38a or chek2 or stk35 or pik3r4 or ttbk1b or uhmk1 or prkaa1 or dapk2b or LOC105018395 or LOC105020246 or camk4 or ENSELUG00000003952 or ENSELUG00000004019 or map3k8 or stk38b or LOC105026243 or snrka or prkd1 or ENSELUG00000004252 or mapk7 or ENSELUG00000004319 or stk26 or mapk11 or wee1 or araf or akt1 or acvr2aa or prkg3 or pink1 or ulk4 or LOC105017614 or taok3a or slkb or hipk1a or mapk13 or prpf4bb or eif2ak4 or cdk1 or rps6kal or whr1 or nek1 or LOC105018845 or camk2b1 or taok1b or ern1 or mapk8b or camk1gb or ENSELUG00000006178 or clk2a or prkcq or pak1 or mapkapk3 or lats2 or mink1 or prkaa2 or camk1da or LOC105006773 or wnk4b or LOC105006502 or LOC105006833 or cdk17 or mapk15 or tnika or LOC105031149 or LOC105019806 or camk1ga or map3k14b or LOC105015127 or slka or taf1 or nek9 or ulk3 or LOC105031517 or LOC105028035 or srpk3 or LOC105015279 or ENSELUG00000007751 or cdk16 or melk or LOC105021813 or limk1a or mast4 or camk1db or mastl or rock2a or map2k2b or dclk1a or stk33 or srpk2 or camk1b or nek4 or wnk2 or stk11 or taok2a or LOC105020254 or acvr1ba or ENSELUG00000008844 or cdk13 or nek5 or ripk3 or stk17b or ENSELUG00000009225 or ENSELUG00000009409 or irak4 or sik3 or LOC105019889 or tbk1 or plk4 or lmtkb or map3k13 or pdpk1b or mapk8a or cert1 or prkab2 or prkar1aa or pkn1b or cdc42bpab or LOC105031430 or ENSELUG00000010719 or ENSELUG00000010741 or ulk1b or plk2b or wnk1b or LOC105030567 or dapk1 or map2k6 or cdk7 or csnk2a2b or LOC105028362 or ENSELUG00000011121 or csnk1da or riok2 or lrrk2 or pkn1a or pask or map2k7 or prkcha or cdkl5 or mapk14a or plk3 or vrk3 or nim1kb or prkar2aa or mapk1 or pim1 or vrk2 or csnk1g2a or smg1 or tesk2 or LOC105026197 or camk2g2 or LOC105021252 or rps6ka3b or lmtka or cdk10 or cdk18 or mark3a or pak5 or irak3 or ilk or prkcz or akt2 or tp53rk or prkg2 or pak2b or prkci or limk2 or sgk2a or LOC105016730 or map3k15 or dyrk1aa or LOC105031287 or prkd2 or LOC105020697 or bmp2k or prkcbb or csnk1g2b or prkcaa or dclk2a or map3k21 or nek2 or mknk2b or dstyk or nuak2 or dyrk3 or csnk1a1 or mapkapk2a or map3k10 or map3k12 or kalrna or LOC105022449 or LOC105010732 or ttbk2b or prkacab or LOC105008069 or LOC105022549 or LOC105024254 or sgk3 or stk3 or rps6ka1 or wnk4a or LOC105021675 or mark2a or clk4a or prkcg or sik2b or LOC105025816 or LOC105017213 or LOC105015988 or prkar1b or nlk2 or hipk1b or LOC105008394 or hipk3a or prkdc or prkcdb or ENSELUG00000016511 or LOC105021705 or bub1 or csnk1db or plk1 or cdk11b or rps6ka4 or LOC105030728 or LOC105017185 or prkx or riok1 or LOC105025658 or mark4a or prkar1ab or mark1 or LOC105029433 or ulk2 or map3k1 or fastk or LOC105014257 or map3k7 or si:ch211-1i11.3 or ttbk1a or LOC105018996 or tlk2 or riok3 or prpf4ba or LOC105012804 or pak4 or eif2ak1 or cdk12 or LOC105009402 or LOC105026822 or cdc42bpb or mark4b or LOC105021045 or LOC105024957 or map2k2a or acvr2ba or map2k4a or LOC105030439 or wee2 or LOC105022430 or ENSELUG00000018475 or LOC105010717 or cdk15 or pkn2a or map3k2 or lats1 or cdk20 or cdc7 or irak1 or atm or si:dkey-33c9.6 or rps6ka2 or ripk1l or map3k5 or hipk2 or nek6 or aurka or dyrk1ab or mapk14b or cdk9 or mylk4a or cilk1 or srpk1b or tssk6 or ENSELUG00000019924 or mapk12a or map3k14a or map4k5 or cdkl1 or mak or aak1b or stk39 or camkk1a or brsk2b or mast3a or bmpr1ba or LOC105030535 or cdk4 or LOC105024911 or map3k9 or mast2 or ENSELUG00000020927 or cdk2 or ttk or taok1a or cdk6 or LOC105027683 or nuak1a or map2k5 or rps6ka5 or myo3b or pkn3 or taok3b or tlk1a or LOC105013690 or mos or gak or LOC105011482 or zgc:86598 or map2k4b or csnk1g1 or nek8 or cdk5 or camkk1b or taok2b or dyrk1b or nek3 or ttbk2a or pbk or bmpr1bb or prkcsh or LOC105012133 or caska or acvr1l or pkmyt1 or mapk3 or rock1 or LOC105030385 or stk17a or hipk3b or LOC105011005 or stk24a or camk2b2 or cita or lrrk1 or ikbke or LOC105024916 or clk4b or stk10 or eif2ak3 or trioa or vrk1 or LOC105010775 or ENSELUG00000029155 or acvrl1 or mapk10 or ENSELUG00000032518 or ENSELUG00000032638 or gtf2f1

104. HMR_9578, EC 3.1.3.16
   H2O + phosphoprotein → [protein] + H+ + Pi  (cytosol)
   Genes: (ppp3r1b and LOC105029501) or LOC105031270 or ENSELUG00000000818 or ppp2r1bb or dusp4 or LOC105014095 or ppp1r3cb or ENSELUG00000004223 or si:ch211-203d1.3 or LOC105024420 or ilkap or LOC105017648 or dusp11 or ENSELUG00000007105 or ppm1h or ppm1ka or ppp2r3a or LOC105020256 or ppp2r2ca or ppm1nb or ENSELUG00000009407 or dusp16 or dusp19a or LOC105026538 or ppp2r3b or ppm1aa or ppef1 or dusp6 or ENSELUG00000012356 or ctdp1 or ppm1ba or ssh1a or ENSELUG00000013415 or ssu72 or ppm1na or ENSELUG00000013965 or phlpp2 or LOC105014692 or ppm1g or ENSELUG00000015493 or LOC105013553 or ENSELUG00000015549 or ENSELUG00000016057 or ENSELUG00000016725 or ENSELUG00000016976 or LOC105025215 or ENSELUG00000017524 or ppp1r1b or ENSELUG00000017918 or dusp23b or rpap2 or phlpp1 or ENSELUG00000019302 or cdkn3 or ENSELUG00000020549 or ENSELUG00000020823 or ppp2cab or ENSELUG00000021179 or ssh1b or ppp5c or LOC105023719 or ppm1j or ppp4cb or LOC105027052 or ublcp1 or ENSELUG00000022276 or LOC105009331 or ppm1f or ppp2r2bb or LOC105030949 or dusp5 or ENSELUG00000023010 or ENSELUG00000023416 or styxl2 or ppp1cc or ENSELUG00000025496 or dusp12 or ENSELUG00000026210 or ENSELUG00000026778 or ENSELUG00000028389 or ssh2a or ENSELUG00000033613

105. HMR_9543, EC 2.3.2.5
   L-glutaminyl-peptide → 5-oxoprolyl-peptide + NH3  (cytosol)
   Genes: qpct

106. HMR_9545, EC 1.4.3.13
   H2O + O2 + peptidyl-L-lysyl-peptide → H2O2 + NH4+ + peptidyl-allysyl-peptide  (cytosol)
   Genes: loxa or loxl2b or LOC105021664 or loxl2a

107. HMR_9546, EC 6.5.1.4
   AMP + PPi + RNA-terminal-2,3-cyclic-phosphate ⇌ ATP + RNA-3-terminal-phosphate  (cytosol)
   Genes: rtca or rcl1

108. HMR_9547, EC 2.7.8.17
   lysosomal-enzyme-D-mannose + UDP-N-acetylglucosamine ⇌ lysosomal-enzyme-N-acetyl-D-glucosaminyl-phospho-D-mannose + UMP  (cytosol)
   Genes: gnptab

109. HMR_9549, EC 2.1.1.98
   H+ + peptide-2-[3-carboxy-3-(methylammonio)propyl]-L-histidine + SAH ⇌ peptide-2-(3-carboxy-3-aminopropyl)-L-histidine + SAM  (cytosol)
   Genes: dph5

110. HMR_9550, EC 1.16.1.8
   2 [methionine synthase]-cob(II)alamin + NADPH + 2 SAM ⇌ 2 [methionine synthase]-methylcob(I)alamin + H+ + NADP+ + 2 SAH  (cytosol)
   Genes: mtrr

111. HMR_9551, EC 3.5.1.88
   formyl-L-methionyl-peptide + H2O → formate + H+ + methionyl-peptide  (cytosol)
   Genes: ENSELUG00000013083

112. HMR_9552, EC 3.6.1.52
   diphospho-myo-inositol-polyphosphate + H2O → H+ + myo-inositol-polyphosphate + Pi  (cytosol)
   Genes: ENSELUG00000019268 or ENSELUG00000020596 or nudt4a or nudt4b

113. HMR_9553, EC 1.14.11.4
   AKG + O2 + procollagen-L-lysine → CO2 + procollagen-5-hydroxy-L-lysine + succinate  (cytosol)
   Genes: plod2 or plod3

114. GTP:5-Hydroxy-L-Lysine O-Phosphotransferase, EC 2.7.1.81
   GTP + L-hydroxylysine ⇌ GDP + 5-Phosphonooxy-L-lysine  (cytosol)
   Genes: ENSELUG00000005381

115. 5-Phosphonooxy-L-Lysine Phospho-Lyase, EC 4.2.3.134
   H2O + 5-Phosphonooxy-L-lysine → 2-aminoadipate 6-semialdehyde + H+ + NH3 + Pi  (cytosol)
   Genes: phykpl

116. HMR_9555, EC 3.2.1.21
   cis-beta-D-glucosyl-2-hydroxycinnamate + H2O → cis-2-hydroxycinnamate + glucose + H+  (cytosol)
   Genes: gba3

117. HMR_9556, EC 3.2.1.23
   H2O + lactose-6-phosphate → lactose + Pi  (extracellular)
   Genes: LOC105005862 and glb1l and glb1
   Evidence: PMID 3109378

118. HMR_9557, EC 1.2.1.41
   H+ + N-acetyl-L-glutamate-5-phosphate + NADPH → N-acetyl-L-glutamate 5-semialdehyde + NADP+ + Pi  (mitochondria)
   Genes: LOC105007677 or LOC105010633

119. HMR_9558, EC 3.1.3.18
   2-phosphoglycolate + H2O → glycolate + Pi  (cytosol)
   Genes: pgp

120. HMR_9559, EC 2.7.7.15
   CTP + H+ + N-trimethyl-2-aminoethylphosphonate → CMP-N-trimethyl-2-aminoethylphosphonate + PPi  (cytosol)
   Genes: LOC105019628 or pcyt1bb or pcyt1aa

121. HMR_9560, EC 2.7.7.14
   2-aminoethylphosphonate + CTP + H+ → CMP-2-aminoethylphosphonate + PPi  (cytosol)
   Genes: LOC105013038 or pcyt2

122. HMR 9561
   H2O + retinyl palmitate → H+ + palmitate + retinol  (extracellular)
   Genes: ENSELUG00000027977
   Evidence: PMID 10769148, 8017323

123. HMR_9562, EC 1.4.3.6, 1.4.3.21, 1.4.3.22
   N-methylputrescine + O2 → 1-methylpyrrolinium + H+ + H2O2 + NH3  (cytosol)
   Genes: aoc1 or aoc2

124. HMR_9563, EC 1.2.1.3
   H2O + NAD+ + perillyl aldehyde → 2 H+ + NADH + perillic acid  (cytosol)
   Genes: aldh9a1b or aldh3a2b or LOC105012931 or aldh7a1 or LOC105030670 or LOC105019148

125. HMR_9564, EC 1.2.1.4, 1.2.1.5
   H2O + NAD+ + perillyl aldehyde → 2 H+ + NADH + perillic acid  (mitochondria)
   Genes: aldh9a1b or aldh3a2b or LOC105012931 or aldh7a1 or LOC105019148

126. HMR_9565, EC 4.2.1.18
   H2O + trans-2-methyl-5-isopropylhexa-2,5-dienoyl-CoA → 3-hydroxy-2,6-dimethyl-5-methylene-heptanoyl-CoA  (mitochondria)
   Genes: auh

127. HMR_9566, EC 5.3.3.-, 5.3.3.8
   H2O + trans-2-methyl-5-isopropylhexa-2,5-dienoyl-CoA → 3-hydroxy-2,6-dimethyl-5-methylene-heptanoyl-CoA  (peroxisome)
   Genes: ehhadh or ech1

128. HMR_9567, EC 4.2.1.18
   cis-2-methyl-5-isopropylhexa-2,5-dienoyl-CoA + H2O → 3-hydroxy-2,6-dimethyl-5-methylene-heptanoyl-CoA  (mitochondria)
   Genes: auh

129. HMR_9568
   cis-2-methyl-5-isopropylhexa-2,5-dienoyl-CoA + H2O → 3-hydroxy-2,6-dimethyl-5-methylene-heptanoyl-CoA  (peroxisome)
   Genes: ehhadh or ech1

130. HMR_9570, EC 3.6.1.17
   H2O + P1,P4-bis(5-adenosyl)-tetraphosphate → AMP + ATP + 2 H+  (cytosol)
   Genes: nudt2

131. HMR_9571, EC 2.3.2.2
   gamma-glutamyl-beta-cyanoalanine + H2O → glutamate + H+ + L-3-cyanoalanine  (extracellular)
   Genes: LOC105013966 or LOC105017357 or LOC105008527 or ggt5b or ggt1b or ggt1a or ggt5a
   Evidence: PMID 1968061

132. HMR_9572, EC 2.3.2.2
   glutamate + 2 H+ + L-3-cyanoalanine → CO2 + gamma-glutamyl-3-aminopropiononitrile + H2O  (extracellular)
   Genes: LOC105013966 or LOC105017357 or LOC105008527 or ggt5b or ggt1b or ggt1a or ggt5a
   Evidence: PMID 1968061

133. HMR_9573, EC 2.4.1.17
   4-hydroxy-all-trans-retinyl-acetate + UDP-glucuronate → H+ + rac-4-hydroxy-4-O-(beta-D-glucuronide)-all-trans-retinyl-acetate + UDP  (cytosol)
   Genes: ENSELUG00000000522 or ugt5g2 or ENSELUG00000004376 or ENSELUG00000005505 or LOC105018372 or LOC105011170 or LOC105011164 or LOC105007829 or LOC105010391 or ENSELUG00000021227 or ENSELUG00000023037 or LOC105028406 or ENSELUG00000030271 or ENSELUG00000030443 or ENSELUG00000032479 or ENSELUG00000033055 or LOC105021794
   Evidence: PMID 10702251

134. HMR_9574, EC 2.4.1.17
   4-hydroxy-all-trans-retinyl-acetate + UDP-glucuronate → H+ + rac-4-hydroxy-4-O-(beta-D-glucuronide)-all-trans-retinyl-acetate + UDP  (endoplasmic reticulum)
   Genes: ENSELUG00000000522 or ugt5g2 or ENSELUG00000004376 or ENSELUG00000005505 or LOC105018372 or LOC105011170 or LOC105011164 or LOC105007829 or LOC105010391 or ENSELUG00000021227 or ENSELUG00000023037 or LOC105028406 or ENSELUG00000030271 or ENSELUG00000030443 or ENSELUG00000032479 or ENSELUG00000033055 or LOC105021794
   Evidence: PMID 10702251

135. HMR_9575, EC 2.1.1.13
   5-methyltetrahydropteroyltri-L-glutamate + selenohomocysteine → selenomethionine + tetrahydropteroyltri-L-glutamate  (cytosol)
   Genes: mtr

136. HMR_9579, EC 2.7.11.1
   ATP + protamine → ADP + O-phosphoprotamine  (cytosol)
   Genes: ((raf1b or raf1a) and braf) or ((LOC105022650 or LOC106024192) and trpm6) or ((csnk2a2b or LOC105008394) and (LOC105018845 or zgc:86598)) or ENSELUG00000000202 or triob or LOC105029719 or LOC105016331 or LOC105006075 or akt3a or pskh1 or LOC105022160 or LOC105014195 or LOC105017377 or stk32a or tnikb or LOC105030187 or nek7 or LOC105030442 or myo3a or rps6kc1 or mark2b or stk16 or kalrnb or mylk4b or LOC105023433 or stk24b or LOC105018772 or stk38a or chek2 or stk35 or pik3r4 or ttbk1b or uhmk1 or dapk2b or LOC105018395 or ENSELUG00000003952 or stk38b or LOC105026243 or snrka or ENSELUG00000004252 or ENSELUG00000004319 or stk26 or wee1 or araf or akt1 or pink1 or ulk4 or LOC105017614 or taok3a or slkb or hipk1a or prpf4bb or eif2ak4 or rps6kal or whr1 or nek1 or taok1b or ern1 or pak1 or mapkapk3 or lats2 or mink1 or LOC105006773 or wnk4b or LOC105006502 or LOC105006833 or tnika or LOC105031149 or LOC105019806 or slka or taf1 or nek9 or ulk3 or srpk3 or LOC105015279 or ENSELUG00000007751 or melk or limk1a or mast4 or mastl or rock2a or dclk1a or stk33 or srpk2 or nek4 or wnk2 or taok2a or LOC105020254 or nek5 or ripk3 or stk17b or ENSELUG00000009225 or ENSELUG00000009409 or irak4 or sik3 or LOC105019889 or lmtkb or pdpk1b or prkar1aa or cdc42bpab or ENSELUG00000010719 or ENSELUG00000010741 or ulk1b or wnk1b or dapk1 or LOC105028362 or ENSELUG00000011121 or csnk1da or riok2 or lrrk2 or pask or vrk3 or nim1kb or prkar2aa or pim1 or vrk2 or csnk1g2a or smg1 or LOC105026197 or rps6ka3b or lmtka or mark3a or pak5 or irak3 or ilk or akt2 or tp53rk or pak2b or limk2 or sgk2a or LOC105016730 or bmp2k or csnk1g2b or dclk2a or map3k21 or nek2 or mknk2b or dstyk or nuak2 or csnk1a1 or mapkapk2a or kalrna or LOC105022449 or ttbk2b or LOC105008069 or LOC105024254 or sgk3 or stk3 or rps6ka1 or wnk4a or LOC105021675 or mark2a or sik2b or prkar1b or hipk1b or hipk3a or prkdc or ENSELUG00000016511 or LOC105021705 or bub1 or csnk1db or rps6ka4 or LOC105030728 or LOC105017185 or riok1 or LOC105025658 or mark4a or prkar1ab or mark1 or ulk2 or LOC105014257 or ttbk1a or tlk2 or riok3 or prpf4ba or LOC105012804 or pak4 or eif2ak1 or LOC105026822 or cdc42bpb or mark4b or LOC105024957 or LOC105030439 or wee2 or LOC105010717 or lats1 or cdc7 or irak1 or atm or si:dkey-33c9.6 or rps6ka2 or ripk1l or hipk2 or nek6 or aurka or mylk4a or srpk1b or tssk6 or map4k5 or aak1b or stk39 or brsk2b or mast3a or mast2 or ENSELUG00000020927 or taok1a or LOC105027683 or nuak1a or rps6ka5 or myo3b or taok3b or tlk1a or LOC105013690 or mos or gak or LOC105011482 or csnk1g1 or nek8 or taok2b or nek3 or ttbk2a or prkcsh or LOC105012133 or caska or pkmyt1 or rock1 or LOC105030385 or stk17a or hipk3b or LOC105011005 or stk24a or cita or lrrk1 or LOC105024916 or stk10 or eif2ak3 or trioa or vrk1 or LOC105010775 or ENSELUG00000029155 or gtf2f1

137. Formation of Alanylalanine, EC 6.3.2.4
   ATP + 2 D-alanine → ADP + H+ + Pi + D-alanyl-D-alanine  (cytosol)

138. HMR_9806, EC 5.3.4.1
   2 GSH + insulin-(SS) → GSSG + Insulin-(SH)2  (cytosol)
   Genes: pdia3 or LOC105007000 or pdia5 or p4hb or pdia4 or pdia6 or pdia8 or zgc:136472 or pdia2 or LOC105025072

139. HMR_9488, EC 2.7.11.19
   2 [phosphorylase B] + 4 ATP → [phosphorylase A] + 4 ADP  (cytosol)
   Genes: ((LOC105024661 or phka1a) and phkg1a and phkb) or phkg2 or calm2a

140. HMR_9489, EC 3.1.3.17
   [phosphorylase A] + 4 H2O → 2 [phosphorylase B] + 4 H+ + 4 Pi  (cytosol)

141. HMR_9493, EC 2.7.11.18
   [myosin light chain] + ATP → [myosin light chain]-phosphate + ADP  (cytosol)
   Genes: obsl1a or mylk4b or obsl1b or mylka or mylk3 or mylk4a

142. HMR_9494, EC 3.1.3.53
   [myosin light chain]-phosphate + H2O → [myosin light chain] + H+ + Pi  (cytosol)

143. HMR_9516, EC 3.1.3.43
   [pyruvate dehydrogenase (acetyl transferring)]-phosphate + H2O → [pyruvate dehydrogenase (acetyl transferring)] + Pi  (cytosol)
   Genes: pdp1 or ENSELUG00000019667

144. HMR_9517, EC 2.7.11.2
   [pyruvate dehydrogenase (acetyl transferring)] + ATP → [pyruvate dehydrogenase (acetyl transferring)]-phosphate + ADP + H+  (cytosol)
   Genes: pdk2a or LOC105019627 or LOC105013241 or pdk4 or LOC105027696 or pdk1

145. HMR_9539, EC 1.1.4.1
   H2O + oxidized dithiothreitol + vitamin K → dithiothreitol + vitamin K epoxide  (cytosol)
   Genes: ENSELUG00000004329

146. HMR_9540, EC 4.4.1.16
   dithiothreitol + selenocysteine → alanine + H+ + oxidized dithiothreitol + selenide  (cytosol)
   Genes: scly

Subsystem: Isolated